Organism: Musa acuminata
Source: MapMan bin assignment (PLAZA 5.0)

Genes assigned to this bin (9):
Ma05_g21880, Ma11_g11270, Ma05_g19700, Ma11_g09950, Ma08_g00270, Ma02_g08680, Ma10_g18040, Ma01_g02270, Ma02_g18420

MapMan bin: Enzyme classification > EC_2 transferases > EC_2.5 transferase transferring alkyl or aryl group, other than methyl group
Identifier: 50.2.5
Parent bin: Enzyme classification > EC_2 transferases
